Reactions with no subsystem in Alistipes onderdonkii ERR2221102
Subsystem of AGORA2 Alistipes onderdonkii ERR2221102, a genome-scale metabolic model of Alistipes onderdonkii ERR2221102, version 2.01. It holds 7 reactions.

- ADP [cytosol] + 4 proton [periplasm] + hydrogenphosphate [cytosol] -> ATP [cytosol] + Water [cytosol] + 3 proton [cytosol]. ATP synthase (four protons for one ATP), periplasmatic, no gene assigned.
- 2 proton [cytosol] + Menaquinol 8 [cytosol] + 0.5 O2 [cytosol] -> Water [cytosol] + 2 proton [periplasm] + Menaquinone 8 [cytosol]. cytochrome oxidase bd (menaquinol-8: 2 protons), periplasmatic, no gene assigned.
- 0.0030965 10-Formyltetrahydrofolate + 0.0030965 2-Demethylmenaquinone 8 + 0.0030965 5-Methyltetrahydrofolate + 0.0030965 acyl carrier protein + 0.025011 Peptidoglycan polymer (n subunits) + 0.0030965 Adenosylcobalamin + 0.42793 L-alanine + 0.0030965 S-Adenosyl-L-methionine + 0.2467 L-arginine + 0.20083 L-asparagine + 0.20083 L-aspartate + 40.1102 ATP + 0.0030965 calcium(2+) + 0.0030965 Chloride + 0.010648 cardiolipin (tetraoctadecanoyl, n-C18:0) + 0.010648 cardiolipin (14-methyl-hexadecanoyl, anteiso-C17) + 0.010648 cardiolipin (15-methyl-hexadecanoyl, iso-C17) + 0.0030965 Coenzyme A + 0.0030965 Co2+ + 0.025011 core oligosaccharide lipid A + 0.084104 CTP + 0.0030965 Cu2+ + 0.076147 L-cysteine + 0.013492 dATP + 0.018546 dCTP + 0.018546 dGTP + DNA replication + 0.02504 dTDP-L-rhamnose + 0.013492 dTTP + 0.0030965 Flavin adenine dinucleotide oxidized + 0.0030965 Fe2+ + 0.0030965 Fe3+ + 0.21909 L-glutamine + 0.21909 L-glutamate + 0.50987 Glycine + 0.0030965 Reduced glutathione + 0.13541 GTP + 35.5403 Water + 0.079264 L-histidine + 0.2418 L-isoleucine + 0.0030965 potassium + 0.02504 KDO(2)-lipid IV(A) with laurate + 0.37539 L-leucine + 0.28544 L-lysine + 0.1278 L-methionine + 0.0030965 magnesium + 0.0030965 Mn2+ + 0.0030965 Menaquinone 8 + 0.0030965 Nicotinamide adenine dinucleotide + 0.0030965 Nicotinamide adenine dinucleotide phosphate + 0.010648 phosphatidylethanolamine (dioctadecanoyl, n-C18:0) + 0.010648 Phosphatidylethanolamine (14-methyl-hexadecanoyl, anteiso-C17) + 0.010648 Phosphatidylethanolamine (15-methyl-hexadecanoyl, iso-C17) + 0.010648 Phosphatidylglycerol (dioctadecanoyl, n-C18:0) + 0.010648 Phosphatidylglycerol (14-methyl-hexadecanoyl, anteiso-C17) + 0.010648 Phosphatidylglycerol (15-methyl-hexadecanoyl, iso-C17) + 0.15452 L-phenylalanine + 0.0030965 Protoheme + 0.18435 L-proline + Protein biosynthesis + 0.0030965 Putrescine + 0.0030965 Pyridoxal 5-phosphate + 0.0030965 Ubiquinone-8 + 0.0030965 Riboflavin + RNA transcription + 0.17946 L-serine + 0.0030965 Siroheme + 0.0030965 sulfate + 0.0030965 Spermidine + 0.0030965 5,6,7,8-Tetrahydrofolate + 0.0030965 Thiamine diphosphate + 0.21107 L-threonine + 0.047202 L-tryptophan + 0.12068 L-tyrosine + 0.025011 Undecaprenyl diphosphate + 0.090832 UTP + 0.35223 L-valine + 0.0030965 Zinc -> 0.025011 Peptidoglycan polymer (n-1 subunits) + 40 ADP + 0.0030965 apoprotein + Produced biomass + 0.0030965 Cobinamide + 0.0030965 5,6-Dimethylbenzimidazole + 40 proton + 39.9969 hydrogenphosphate + 0.4846 Diphosphate in the cytosol. bio1, no gene assigned.
- 2 proton [cytosol] + 0.5 O2 [cytosol] + Ubiquinol-8 [cytosol] -> Water [cytosol] + 2 proton [periplasm] + Ubiquinone-8 [cytosol]. cytochrome oxidase bd (ubiquinol-8: 2 protons), periplasmatic, no gene assigned.
- Hydrogen [cytosol] + 2 proton [cytosol] + Ubiquinone-8 [cytosol] -> 2 proton [periplasm] + Ubiquinol-8 [cytosol]. hydrogenase (ubiquinone-8: 2 protons), periplasmatic, no gene assigned.
- 4.5 proton [cytosol] + Nicotinamide adenine dinucleotide - reduced [cytosol] + Ubiquinone-8 [cytosol] -> 3.5 proton [periplasm] + Nicotinamide adenine dinucleotide [cytosol] + Ubiquinol-8 [cytosol]. NADH dehydrogenase (ubiquinone-8 & 3.5 protons), periplasmatic, no gene assigned.
- 2 proton [cytosol] + Nitrate [cytosol] + Ubiquinol-8 [cytosol] -> Water [cytosol] + 2 proton [periplasm] + Nitrite [cytosol] + Ubiquinone-8 [cytosol]. Nitrate reductase (Ubiquinol-8), periplasmatic, no gene assigned.